# Phytohormone action > gibberellin

Organism: Coffea canephora
Source: MapMan bin assignment (PLAZA 5.0)

Phytohormone action > gibberellin > biosynthesis (27):
Cc03_g11920, Cc08_g07420, Cc00_g32940, Cc00_g03560, Cc03_g11570, Cc08_g08000, Cc02_g26040, Cc01_g19400, Cc03_g11900, Cc03_g11890, Cc02_g26030, Cc02_g26050, Cc02_g03620, Cc10_g10320, Cc02_g26070, Cc00_g28260, Cc00_g19630, Cc10_g03710, Cc11_g01280, Cc00_g03550, Cc04_g12880, Cc00_g17280, Cc08_g07480, Cc07_g18840, Cc08_g07530,
Cc08_g02380, Cc03_g12140

Phytohormone action > gibberellin > perception and signal transduction (8):
Cc07_g01010, Cc05_g02090, Cc11_g08290, Cc07_g13590, Cc01_g20000, Cc02_g32760, Cc05_g02080, Cc10_g05190

Phytohormone action > gibberellin > modification and degradation (11):
Cc00_g09870, Cc00_g30400, Cc01_g15550, Cc01_g15560, Cc01_g21980, Cc02_g05010, Cc02_g10540, Cc02_g25420, Cc05_g10350, Cc05_g14330, Cc06_g04730

Identifier: 11.6
Parent bin: Phytohormone action
Child terms with annotated genes: Phytohormone action > gibberellin > biosynthesis (27); Phytohormone action > gibberellin > perception and signal transduction (8); Phytohormone action > gibberellin > modification and degradation (11)
